One subsystem of EMBL GEMs Mycobacterium intermedium DSM 44049, a genome-scale metabolic model of Mycobacterium intermedium DSM 44049: 3 reactions.
The model file names no subsystems; reactions are grouped by the subsystem or pathway that their identifiers have in BiGG, VMH, KEGG or MetaCyc, so a group may be only a fragment of its pathway.

1. Galactose 1 phosphate uridylyltransferase, EC 2.7.7.64
   Alpha-D-Galactose 1-phosphate + H+ + UTP <-> Diphosphate + UDPgalactose  (cytosol)

2. Beta-glucuronidase (tryptophanyl)
   H2O + Tryptophanyl-beta-D-glucuronide -> D-Glucuronate + H+ + L-Tryptophan  (cytosol)

3. Glucuronosyltransferase (tryptophanyl)
   L-Tryptophan + UDP-D-glucuronate <-> UDP + Tryptophanyl-beta-D-glucuronide  (cytosol)

Subsystem: Galactose metabolism